Organism: Peptoniphilus asaccharolyticus DSM 20463. Proteins placed by automatic annotation (unreviewed entries).

Sub-pathway: carbamoyl phosphate from L-arginine
Step 1 of 2: arginine deiminase (EC 3.5.3.6). Genes: arcA (SAMN00017477_0535, A0A1W1UQ89)
  L-arginine + H2O = L-citrulline + NH4(+) [RHEA:19597]

Pathway: L-arginine degradation via ADI pathway (amino-acid degradation) in Peptoniphilus asaccharolyticus DSM 20463.
